Osmoregulated periplasmic glucan (OPG) biosynthesis in Polaromonas naphthalenivorans CJ2

Class: Glycan metabolism. Proteins placed by automatic annotation (unreviewed entries).

Other members. Genes: Pnap_3377 (A1VSP6)
